GDP-L-fucose biosynthesis via de novo pathway in Hymenobacter setariae

Class: Nucleotide-sugar biosynthesis. Proteins placed by automatic annotation (unreviewed entries).

Sub-pathway: GDP-L-fucose from GDP-alpha-D-mannose
Step 2 of 2: GDP-L-fucose synthase (EC 1.1.1.271). Genes: fcl (FNT36_18845, A0A558BP16)
  GDP-beta-L-fucose + NADP(+) = GDP-4-dehydro-alpha-D-rhamnose + NADPH + H(+) [RHEA:18885]
